MapMan bin: RNA biosynthesis (part 1 of 2)
Species: Arabidopsis thaliana
Database: MapMan bin assignment (Mercator4 X4, Ensembl Plants 39)
Identifier: 15
Child terms with annotated genes: RNA biosynthesis > DNA-dependent RNA polymerase (Pol) complexes (34); RNA biosynthesis > RNA polymerase I-dependent transcription (9); RNA biosynthesis > RNA polymerase II-dependent transcription (138); RNA biosynthesis > RNA polymerase III-dependent transcription (26); RNA biosynthesis > siRNA biogenesis (18); RNA biosynthesis > rRNA biogenesis (5); RNA biosynthesis > transcriptional activation (1882); RNA biosynthesis > transcriptional repression (18); RNA biosynthesis > organelle machineries (65)

RNA biosynthesis > DNA-dependent RNA polymerase (Pol) complexes (34):
- AT1G53690 (DNA directed RNA polymerase, 7 kDa subunit)
- AT1G61700 (RNA polymerases N / 8 kDa subunit)
- AT4G14520 (DNA-directed RNA polymerase II-like protein)
- AT5G26760 (RNA polymerase II subunit B1 CTD phosphatase RPAP2-like protein)
- IYO (RPAP1-like, carboxy-terminal protein)
- NRPA1 (nuclear RNA polymerase A1)
- NRPA2 (nuclear RNA polymerase A2)
- NRPB1 (RNA polymerase II large subunit)
- NRPB10 (RNA polymerases N / 8 kDa subunit)
- NRPB11 (DNA-directed RNA polymerase, RBP11-like protein)
- NRPB3 (DNA-directed RNA polymerase family protein)
- NRPB6B (RNA polymerase Rpb6)
- NRPB7 (DNA-directed RNA polymerase II)
- NRPB8A (RNA polymerase Rpb8)
- NRPB8B (RNA polymerase Rpb8)
- NRPB9A (RNA polymerases M/15 Kd subunit)
- NRPB9B (RNA polymerases M/15 Kd subunit)
- NRPC1 (nuclear RNA polymerase C1)
- NRPC2 (nuclear RNA polymerase C2)
- NRPD1A (nuclear RNA polymerase D1A)
- NRPD1B (nuclear RNA polymerase D1B)
- NRPD2A (nuclear RNA polymerase D2A)
- NRPD2B (nuclear RNA polymerase D2B)
- NRPD7 (RNA polymerase Rpb7-like, N-terminal domain-containing protein)
- NRPE3B (DNA-directed RNA polymerase family protein)
- NRPE5 (Eukaryotic rpb5 RNA polymerase subunit family protein)
- NRPE7 (RNA polymerase Rpb7-like, N-terminal domain-containing protein)
- QQT1 (P-loop containing nucleoside triphosphate hydrolases superfamily protein)
- QQT2 (P-loop containing nucleoside triphosphate hydrolases superfamily protein)
- RPB5C (RNA polymerase II fifth largest subunit, C)
- RPB5D (RNA polymerase II fifth largest subunit, D)
- RPB5E (RNA polymerase II fifth largest subunit, E)
- RPC14 (RNApolymerase 14 kDa subunit)
- TPR5 (Tetratricopeptide repeat (TPR)-like superfamily protein)

RNA biosynthesis > RNA polymerase I-dependent transcription (9):
AT1G30590, AT1G42615, AT2G34750, AT2G39240, AT3G13940, AT5G41020, AT5G64680, MEE12, MEE14

RNA biosynthesis > RNA polymerase II-dependent transcription (138):
- ABO1 (IKI3 family protein)
- ADA2A (ADA2 2A)
- ADA2B (ADA2 2B)
- AT1G01810 (uncharacterized protein)
- AT1G03280 (Transcription factor TFIIE, alpha subunit)
- AT1G07470 (Transcription factor IIA, alpha/beta subunit)
- AT1G07480 (Transcription factor IIA, alpha/beta subunit)
- AT1G12400 (Nucleotide excision repair, TFIIH, subunit TTDA)
- AT1G15770 (mediator of RNA polymerase II transcription subunit)
- AT1G16430 (Surfeit locus protein 5 subunit 22 of Mediator complex)
- AT1G16800 (P-loop containing nucleoside triphosphate hydrolases superfamily protein)
- AT1G18340 (basal transcription factor complex subunit-like protein)
- AT1G23230 (mediator of RNA polymerase II transcription subunit)
- AT1G24090 (RNase H family protein)
- AT1G26665 (Mediator complex, subunit Med10)
- AT1G29580 (mediator of RNA polymerase II transcription subunit)
- AT1G31240 (Bromodomain transcription factor)
- AT1G55750 (BSD domain (BTF2-like transcription factors, Synapse-associated proteins and DOS2-like proteins))
- AT1G62886 (Nucleotide excision repair, TFIIH, subunit TTDA)
- AT1G72390 (nuclear receptor coactivator)
- AT2G10440 (mediator of RNA polymerase II transcription subunit)
- AT2G14850 (transcriptional regulator of RNA polII, SAGA, subunit)
- AT2G18410 (elongator complex protein)
- AT2G19390 (serine/arginine repetitive matrix protein)
- AT2G24530 (transcriptional regulator of RNA polII, SAGA, subunit)
- AT2G28020 (mediator of RNA polymerase II transcription subunit)
- AT2G28230 (TATA-binding related factor (TRF) of subunit 20 of Mediator complex)
- AT2G34210 (Transcription elongation factor Spt5)
- AT3G01410 (Polynucleotidyl transferase, ribonuclease H-like superfamily protein)
- AT3G01435 (uncharacterized protein)
- AT3G02160 (Bromodomain transcription factor)
- AT3G09180 (mediator of RNA polymerase II transcription subunit)
- AT3G10820 (Transcription elongation factor (TFIIS) family protein)
- AT3G27100 (transcription/mRNA export factor)
- AT3G52270 (Transcription initiation factor IIF, beta subunit)
- AT3G52860 (mediator of RNA polymerase II transcription subunit-like protein)
- AT3G61420 (BSD domain (BTF2-like transcription factors, Synapse-associated proteins and DOS2-like proteins))
- AT4G09070 (TATA-binding related factor (TRF) of subunit 20 of Mediator complex)
- AT4G17020 (transcription factor-like protein)
- AT4G17620 (glycine-rich protein)
- AT4G20330 (Transcription initiation factor TFIIE, beta subunit)
- AT4G20340 (Transcription factor TFIIE, alpha subunit)
- AT4G20810 (transcription initiation factor IIE (TFIIE) alpha subunit family protein / general transcription factor TFIIE family protein)
- AT4G20920 (double-stranded RNA-binding domain (DsRBD)-containing protein)
- AT4G21010 (Transcription initiation factor TFIIE, beta subunit)
- AT4G24440 (transcription initiation factor IIA gamma chain / TFIIA-gamma (TFIIA-S))
- AT4G29790 (serine/arginine repetitive matrix protein)
- AT4G30820 (cyclin-dependent kinase-activating kinase assembly factor-related / CDK-activating kinase assembly factor-like protein)
- AT4G31440 (transcriptional regulator of RNA polII, SAGA, subunit)
- AT4G33890 (transcriptional regulator of RNA polII, SAGA, subunit)
- AT4G36080 (phosphotransferases/inositol or phosphatidylinositol kinase)
- AT5G02850 (hydroxyproline-rich glycoprotein family protein)
- AT5G03220 (Mediator complex, subunit Med7)
- AT5G03500 (Mediator complex, subunit Med7)
- AT5G05140 (Transcription elongation factor (TFIIS) family protein)
- AT5G08565 (Transcription initiation Spt4-like protein)
- AT5G15570 (Bromodomain transcription factor)
- AT5G19480 (mediator of RNA polymerase II transcription subunit)
- AT5G19490 (Histone superfamily protein)
- AT5G20170 (RNA polymerase II transcription mediator)
- AT5G45190 (Cyclin family protein)
- AT5G48630 (Cyclin family protein)
- AT5G48640 (Cyclin family protein)
- AT5G51080 (RNase H family protein)
- AT5G58575 (SAGA-associated factor-like protein)
- AT5G59230 (transcription factor-like protein)
- AT5G63480 (mediator of RNA polymerase II transcription subunit)
- AT5G67410 (transcriptional regulator of RNA polII, SAGA, subunit)
- CCT (RNA polymerase II transcription mediator)
- CDKC2 (cyclin dependent kinase group C2)
- CDKE;1 (cyclin-dependent kinase E;1)
- CHR5 (chromatin remodeling 5)
- CPL4 (C-terminal domain phosphatase-like 4)
- CYCT1;4 (Cyclin family protein)
- DCL1 (dicer-like 1)
- DDL (SMAD/FHA domain-containing protein)
- DRL1
- EER4 (Transcription initiation factor TFIID subunit A)
- ELF7 (hydroxyproline-rich glycoprotein family protein)
- ELO1 (Paxneb protein-like protein)
- ELP2 (elongator protein 2)
- ELP6 (elongator protein 6)
- GAS41 (YEATS family protein)
- GCT (RNA polymerase II transcription mediator)
- HAF01 (HAC13 protein (HAC13))
- HAF2 (histone acetyltransferase of the TAFII250 family 2)
- HEN1 (double-stranded RNA binding protein-related / DsRBD protein-like protein)
- HYL1 (dsRNA-binding domain-like superfamily protein)
- MED10A (Mediator complex, subunit Med10)
- MED19A (mediator of RNA polymerase II transcription subunit 19a-like protein)
- MED22B (Surfeit locus protein 5 subunit 22 of Mediator complex)
- MED31 (SOH1 family protein)
- MED32 (mediator of RNA polymerase II transcription subunit-like protein)
- MED6 (RNA polymerase transcriptional regulation mediator-like protein)
- MED9 (mediator of RNA polymerase II transcription subunit-like protein)
- NF-YB12 (nuclear factor Y, subunit B12)
- NF-YB13 (nuclear factor Y, subunit B13)
- NF-YC11 (nuclear factor Y, subunit C11)
- NRB4 (mediator of RNA polymerase II transcription subunit 15a-like protein)
- PFT1 (phytochrome and flowering time regulatory protein (PFT1))
- PHP (PLANT HOMOLOGOUS TO PARAFIBROMIN)
- RAP74 (transcription initiation factor IIF subunit alpha RAP74)
- RECQL2 (RECQ helicase L2)
- REF4 (reduced epidermal fluorescence 4)
- RFR1 (REF4-related 1)
- RGD3 (ROOT GROWTH DEFECTIVE 3)
- RPL24A (ribosomal protein L24)
- SE (C2H2 zinc-finger protein SERRATE (SE))
- SFR6 (sensitive to freezing 6)
- SGF29a (SGF29 tudor-like domain-containing protein)
- SGF29b (SGF29 tudor-like domain-containing protein)
- SPT42 (SPT4 homolog 2)
- SWP (RNA polymerase II transcription mediator)
- TAF11b (TBP-associated factor 11B)
- TAF12 (TBP-associated factor 12)
- TAF13 (TBP-associated factor 13)
- TAF14 (TBP-associated factor 14)
- TAF15 (TBP-associated factor 15)
- TAF2 (TBP-associated factor 2)
- TAF4 (TBP-associated factor 4)
- TAF4B (TBP-associated factor 4B)
- TAF5 (TBP-associated factor 5)
- TAF6B (TBP-ASSOCIATED FACTOR 6B)
- TAF7 (TBP-associated factor 7)
- TAF8 (TBP-associated factor 8)
- TAFII15 (TBP-associated factor II 15)
- TAFII59 (TATA BOX ASSOCIATED FACTOR II 59)
- TBP1
- TBP2 (TATA binding protein 2)
- TFIIB (transcription factor IIB)
- TGH (SWAP (Suppressor-of-White-APricot)/surp domain-containing protein)
- UBP22 (ubiquitin-specific protease 22)
- UVH6 (RAD3-like DNA-binding helicase protein)
- VIP4 (leo1-like family protein)
- VIP5 (plus-3 domain-containing protein)
- XPB1 (DNA repair helicase XPB1-like protein)
- XPB2 (homolog of Xeroderma pigmentosum complementation group B 2)
- XRN2 (exoribonuclease 2)

RNA biosynthesis > RNA polymerase III-dependent transcription (26):
- AT1G17450 (B-block binding subunit of TFIIIC)
- AT1G17680 (tetratricopeptide repeat (TPR)-containing protein)
- AT1G58766 (B-block-binding subunit of TFIIIC protein)
- AT1G59077 (B-block-binding subunit of TFIIIC protein)
- AT1G59453 (B-block-binding subunit of TFIIIC protein)
- AT1G59460 (B-block-binding subunit of TFIIIC protein)
- AT1G59470 (B-block-binding subunit of TFIIIC protein)
- AT1G80745 (Transcription factor TFIIIC, tau55-related protein)
- AT2G45100 (Cyclin/Brf1-like TBP-binding protein)
- AT3G09360 (Cyclin/Brf1-like TBP-binding protein)
- AT3G15420 (Transcription factor TFIIIC, tau55-related protein)
- AT3G49000 (RNA polymerase III subunit RPC82 family protein)
- AT3G49410 (Transcription factor IIIC, subunit 5)
- AT4G01590 (DNA-directed RNA polymerase III subunit)
- AT4G25180 (RNA polymerase III RPC4)
- AT4G35685 (DNA-directed RNA polymerase III subunit)
- AT4G39160 (Homeodomain-like superfamily protein)
- AT5G09380 (RNA polymerase III RPC4)
- AT5G23710 (DNA binding / DNA-directed RNA polymerase)
- AT5G24450 (Transcription factor IIIC, subunit 5)
- AT5G49530 (SIN-like family protein)
- MEE65 (Cyclin/Brf1-like TBP-binding protein)
- TBP1
- TBP2 (TATA binding protein 2)
- TFIIIA (transcription factor IIIA)
- YY1 (zinc finger (C2H2 type) family protein)

RNA biosynthesis > siRNA biogenesis (18):
- AT4G00420 (Double-stranded RNA-binding domain (DsRBD)-containing protein)
- AT4G20920 (double-stranded RNA-binding domain (DsRBD)-containing protein)
- chr31 (chromatin remodeling 31)
- CHR38 (chromatin remodeling 38)
- CHR40 (chromatin remodeling 40)
- CHR42 (chromatin remodeling 42)
- DCL1 (dicer-like 1)
- DCL2 (dicer-like 2)
- DCL3 (dicer-like 3)
- DCL4 (dicer-like 4)
- DRB4 (double-stranded-RNA-binding protein 4)
- HEN1 (double-stranded RNA binding protein-related / DsRBD protein-like protein)
- RDR2 (RNA-dependent RNA polymerase 2)
- RDR6 (RNA-dependent RNA polymerase 6)
- RTL1
- RTL2 (RNAse THREE-like protein 2)
- SHH1 (SAWADEE HOMEODOMAIN protein)
- SHH2 (DNA-BINDING TRANSCRIPTION FACTOR 2)

RNA biosynthesis > rRNA biogenesis (5):
- NOF1 (U3 small nucleolar RNA-associated protein)
- PUM23 (pumilio 23)
- NUC-L1 (nucleolin like 1)
- AT3G09720 (P-loop containing nucleoside triphosphate hydrolases superfamily protein)
- NUC-L2 (nucleolin like 2)

RNA biosynthesis > transcriptional activation (1882):
ABF1, ABF2, ABF3, ABF4, ABI3, ABI4, ABI5, ABO3, ABR1, ABS2, ADA2A, ADA2B, ADAP, AFO, AG, AGL101, AGL102, AGL103, AGL104, AGL105, AGL12, AGL13, AGL14, AGL15, AGL16,
AGL17, AGL18, AGL19, AGL20, AGL21, AGL23, AGL24, AGL28, AGL29, AGL30, AGL31, AGL33, AGL34, AGL36, AGL38, AGL39, AGL42, AGL43, AGL44, AGL46, AGL48, AGL49, AGL50, AGL51, AGL52,
AGL53, AGL54, AGL55, AGL56, AGL57, AGL58, AGL59, AGL6, AGL61, AGL62, AGL64, AGL65, AGL66, AGL67, AGL71, AGL72, AGL75, AGL76, AGL77, AGL78, AGL79, AGL8, AGL80, AGL81, AGL82,
AGL83, AGL85, AGL86, AGL87, AGL89, AGL90, AGL91, AGL92, AGL93, AGL94, AGL96, AGL97, AGL98, AGL99, AHBP-1B, AIB, AIF1, AIL5, AIL6, AIL7, AL1, AL2, AL3, AL4, AL5,
AL6, AL7, ALC, ALY1, ALY2, ALY3, AMS, AN3, ANAC026, ANAC087, ANL2, ANT, AP1, AP2, AP3, APL, APRR2, AREB3, ARF1, ARF10, ARF11, ARF12, ARF13, ARF14, ARF15,
ARF16, ARF17, ARF18, ARF19, ARF2, ARF20, ARF21, ARF22, ARF23, ARF4, ARF6, ARF8, ARF9, ARR11, AS1, AS2, ASG4, ASIL1, ASIL2, ASL1, ASL15, ASL9, AT-HSFA5, AT-HSFA7B, AT-HSFB2B,
AT1G01250, AT1G01260, AT1G02030, AT1G02040, AT1G02210, AT1G03040, AT1G03350, AT1G04990, AT1G05380, AT1G05615, AT1G05710, AT1G05805, AT1G05920, AT1G05930, AT1G06070, AT1G06170, AT1G07050, AT1G07520, AT1G08985, AT1G09060, AT1G09250, AT1G09710, AT1G10100, AT1G10120, AT1G10455,
AT1G10585, AT1G10586, AT1G10610, AT1G10720, AT1G11490, AT1G11510, AT1G11950, AT1G12540, AT1G12630, AT1G12890, AT1G14580, AT1G14600, AT1G16640, AT1G17310, AT1G17520, AT1G18960, AT1G19000, AT1G19040, AT1G19210, AT1G19490, AT1G19860, AT1G20600, AT1G20640, AT1G20910, AT1G21000,
AT1G21340, AT1G22190, AT1G22490, AT1G22810, AT1G23965, AT1G23995, AT1G25550, AT1G26300, AT1G26590, AT1G26610, AT1G26680, AT1G26790, AT1G27660, AT1G28160, AT1G28310, AT1G29160, AT1G29570, AT1G29950, AT1G30670, AT1G31040, AT1G31050, AT1G32030, AT1G32360, AT1G32700, AT1G33070,
AT1G33420, AT1G33760, AT1G35560, AT1G36060, AT1G43000, AT1G43171, AT1G44810, AT1G47655, AT1G48040, AT1G48150, AT1G48195, AT1G49010, AT1G49475, AT1G49560, AT1G49830, AT1G49900, AT1G50190, AT1G50220, AT1G50680, AT1G51120, AT1G51520, AT1G51970, AT1G55750, AT1G55950, AT1G58110,
AT1G58220, AT1G60240, AT1G60300, AT1G60340, AT1G60380, AT1G61660, AT1G61730, AT1G62310, AT1G62520, AT1G62975, AT1G63100, AT1G63490, AT1G64100, AT1G64380, AT1G64530, AT1G64620, AT1G66420, AT1G66810, AT1G67310, AT1G68200, AT1G68240, AT1G68360, AT1G68670, AT1G68810, AT1G68920,
AT1G69030, AT1G69170, AT1G69570, AT1G69580, AT1G70000, AT1G70270, AT1G71200, AT1G71450, AT1G71520, AT1G72010, AT1G72210, AT1G72350, AT1G72570, AT1G72740, AT1G74840, AT1G75490, AT1G75710, AT1G76350, AT1G76510, AT1G76580, AT1G76590, AT1G76880, AT1G77200, AT1G77570, AT1G78635,
AT1G78640, AT2G01060, AT2G01370, AT2G01810, AT2G01818, AT2G02060, AT2G02160, AT2G03500, AT2G05160, AT2G06020, AT2G07714, AT2G10950, AT2G12646, AT2G12900, AT2G13150, AT2G13985, AT2G14760, AT2G16210, AT2G17150, AT2G17410, AT2G18810, AT2G18969, AT2G20100, AT2G20110, AT2G20350,
AT2G20400, AT2G20613, AT2G21230, AT2G21235, AT2G21920, AT2G22200, AT2G22750, AT2G22760, AT2G24645, AT2G24650, AT2G24670, AT2G24680, AT2G24681, AT2G24690, AT2G24696, AT2G24700, AT2G24830, AT2G25650, AT2G27410, AT2G27930, AT2G27980, AT2G28200, AT2G28450, AT2G28510, AT2G28710,
AT2G28810, AT2G29060, AT2G29065, AT2G29660, AT2G31210, AT2G31215, AT2G31220, AT2G31370, AT2G31420, AT2G31460, AT2G31720, AT2G31730, AT2G32645, AT2G32905, AT2G33710, AT2G33720, AT2G34140, AT2G34820, AT2G35310, AT2G35430, AT2G36026, AT2G36340, AT2G36720, AT2G37000, AT2G37120,
AT2G37520, AT2G37650, AT2G38090, AT2G38250, AT2G38300, AT2G38950, AT2G40200, AT2G40260, AT2G40350, AT2G40620, AT2G41130, AT2G41710, AT2G41835, AT2G42150, AT2G42300, AT2G42660, AT2G43140, AT2G43280, AT2G43500, AT2G44430, AT2G44730, AT2G44940, AT2G45120, AT2G46040, AT2G46810,
AT2G47090, AT2G47850, AT2G47890, AT2G48160, AT3G04450, AT3G04850, AT3G04930, AT3G05860, AT3G06160, AT3G06220, AT3G06410, AT3G06590, AT3G07340, AT3G07500, AT3G09735, AT3G10030, AT3G10113, AT3G10470, AT3G10580, AT3G10585, AT3G10590, AT3G10595, AT3G11100, AT3G11280, AT3G11580,
AT3G12130, AT3G12730, AT3G12910, AT3G12977, AT3G13040, AT3G13840, AT3G14880, AT3G16160, AT3G16280, AT3G16350, AT3G16940, AT3G17100, AT3G17250, AT3G18640, AT3G18960, AT3G19184, AT3G19360, AT3G19500, AT3G20640, AT3G21100, AT3G21320, AT3G21330, AT3G21810, AT3G22100, AT3G23690
